Naphthalene degradation - Methanogenium sp. S4BF
KEGG pathway mesb00626
Organism: Methanogenium sp. S4BF (Prokaryotes > Archaea > Methanobacteriota > Methanogenium)
Projected from a reference pathway through KEGG orthologs, so not all of it need apply to this organism.
Class: Metabolism > Xenobiotics biodegradation and metabolism

Reactions
1-Hydroxymethylnaphthalene => 1-Naphthaldehyde. 1-Hydroxymethylnaphthalene + NAD+ <=> 1-Naphthaldehyde + NADH + H+ (R06917, EC 1.1.1.1). Catalysed by alcohol dehydrogenase: L1S32_11790.
(2-Naphthyl)methanol => 2-Naphthaldehyde. (2-Naphthyl)methanol + NAD+ <=> 2-Naphthaldehyde + NADH + H+ (R06927, EC 1.1.1.1). Catalysed by alcohol dehydrogenase: L1S32_11790.
